One subsystem of Gut microbiome atlas model msp_1371, a genome-scale metabolic model of unclassified Muribaculaceae (metagenomic species pangenome msp_1371): 3 reactions.
The model file names no subsystems; reactions are grouped by the subsystem or pathway that their identifiers have in BiGG, VMH, KEGG or MetaCyc, so a group may be only a fragment of its pathway.

reaction | equation | compartment | EC | gene rule | PMID
UDPglucose:NAD+ oxidoreductase | H2O + 2 NAD + UDP-glucose => 2 NADH + 3 H+ + UDPglucuronate | cytosol | 1.1.1.22 | - | -
D-Xylonolactone lactonohydrolase | H2O + D-Xylonolactone => H+ + D-Xylonate | cytosol | 3.1.1.68 | - | -
D-mannonate hydro-lyase | D-Mannonate => H2O + 2-keto-3-deoxygluconate | cytosol | 4.2.1.8 | - | -

Subsystem: Pentose and glucuronate interconversions